Chromatin organisation > post-translational histone modification > histone lysine methylation > class-I histone methyltransferase activities > PRC2 histone methylation complex > associated protein factors > histone H3 demethylase (ICU11/CP)
Selaginella moellendorffii, MapMan bin assignment (PLAZA 5.0)

Identifier: 12.3.3.2.1.2.7
Parent bin: Chromatin organisation > post-translational histone modification > histone lysine methylation > class-I histone methyltransferase activities > PRC2 histone methylation complex > associated protein factors

Genes assigned to this bin (1):
- SMO334G0067
